AGORA2 Lachnospiraceae nov ERR2221161: CoA synthesis
Organism: Lachnospiraceae nov ERR2221161
10 reactions and 10 genes.
Reactions are grouped by the subsystem they have in other AGORA2 strains.

1. acyl-carrier protein synthase, EC 2.7.8.7
   apoprotein + CoA -> acyl carrier protein + H+ + adenosine 3,5-bismonophosphate(4-)  (cytoplasm)

2. 3-methyl-2-oxobutanoate hydroxymethyltransferase, EC 2.1.2.11
   3-methyl-2-oxobutanoate + H2O + 5,10-Methylenetetrahydrofolate -> 2-Dehydropantoate + 5,6,7,8-Tetrahydrofolate  (cytoplasm)
   Genes: ERR2221161.contigs.RAST.CDS.1345

3. 2 dehydropantoate 2 reductase, EC 1.1.1.169
   2-Dehydropantoate + H+ + NADPH <-> NADP+ + (R)-Pantoate  (cytoplasm)
   Genes: ERR2221161.contigs.RAST.CDS.243 or ERR2221161.contigs.RAST.CDS.1567 or ERR2221161.contigs.RAST.CDS.1099 or ERR2221161.contigs.RAST.CDS.2599

4. pantothenate synthase, EC 6.3.2.1
   beta-alanine + ATP + (R)-Pantoate -> AMP + H+ + (R)-Pantothenate + Diphosphate  (cytoplasm)
   Genes: ERR2221161.contigs.RAST.CDS.1346

5. Pantothenate Kinase, EC 2.7.1.33
   ATP + (R)-Pantothenate -> D-4-Phosphopantothenate + ADP + H+  (cytoplasm)
   Genes: ERR2221161.contigs.RAST.CDS.1890

6. Phosphopantothenate-Cysteine Ligase, EC 6.3.2.-, 6.3.2.5
   D-4-Phosphopantothenate + ATP + L-cysteine -> N-((R)-4-Phosphopantothenoyl)-L-cysteine + AMP + H+ + Diphosphate  (cytoplasm)
   Genes: ERR2221161.contigs.RAST.CDS.1348

7. Phosphopantothenoylcysteine Decarboxylase, EC 4.1.1.36
   N-((R)-4-Phosphopantothenoyl)-L-cysteine + H+ -> CO2 + Pantetheine 4-phosphate  (cytoplasm)
   Genes: ERR2221161.contigs.RAST.CDS.1348 and ERR2221161.contigs.RAST.CDS.1348

8. Phosphopantetheine Adenylyltransferase (Ec 2.7.7.3)
   ATP + H+ + Pantetheine 4-phosphate -> Dephospho-CoA + Diphosphate  (cytoplasm)
   Genes: ERR2221161.contigs.RAST.CDS.2484

9. Dephospho Coenzyme A Kinase, EC 2.7.1.24
   ATP + Dephospho-CoA -> ADP + CoA + H+  (cytoplasm)
   Genes: ERR2221161.contigs.RAST.CDS.2366

10. (R)-4-Phosphopantothenate:L-Cysteine Ligase Ec:6.3.2.5
   D-4-Phosphopantothenate + CTP + L-cysteine -> N-((R)-4-Phosphopantothenoyl)-L-cysteine + CMP + H+ + Diphosphate  (cytoplasm)
   Genes: ERR2221161.contigs.RAST.CDS.1348